A KEGG organism pathway
Organism: Ciona intestinalis (yellow sea squirt) (Eukaryotes > Animals > other Chordates > Tunicates)
Projected from a reference pathway through KEGG orthologs, so not all of it need apply to this organism.

Reaction sequence 1 (genes listed for only part of it):
Step 1: [Protein]-L-serine + UDP-N-acetyl-D-galactosamine => Tn antigen. UDP-N-acetyl-D-galactosamine + [Protein]-L-serine <=> UDP + Tn antigen (R05907, EC 2.4.1.41). Catalysed by polypeptide N-acetylgalactosaminyltransferase: 100175975, 100176713, 100176918, 100179270, 100180939, 100181305, 100181448, 100182541, 100182940, 100187006.
Step 2: Tn antigen => Thomsen-Friedenreich antigen. UDP-D-galactose + Tn antigen <=> UDP + Thomsen-Friedenreich antigen (R05908, EC 2.4.1.122). Catalysed by glycoprotein-N-acetylgalactosamine 3-beta-galactosyltransferase: 100182788.
Step 3: Thomsen-Friedenreich antigen => (Gal)1 (GalNAc)1 (GlcNAc)1 (Ser/Thr)1. UDP-N-acetyl-D-glucosamine + Thomsen-Friedenreich antigen <=> UDP + G00025 (R05912, EC 2.4.1.102). Catalysed by N-acetylglucosaminyltransferase 3, mucin type: 100184619.
Step 4: From the product of step 1: Tn antigen => (GalNAc)1 (GlcNAc)1 (Ser/Thr)1. Reaction R05909. No gene is listed for this step.
Step 5: (GalNAc)1 (GlcNAc)1 (Ser/Thr)1 => (GalNAc)1 (GlcNAc)2 (Ser/Thr)1. UDP-N-acetyl-D-glucosamine + G00028 <=> UDP + G00029 (R05915, EC 2.4.1.148). Catalysed by N-acetylglucosaminyltransferase 3, mucin type: 100184619.
Step 6: From the product of step 1: Tn antigen => (GalNAc)1 (GlcNAc)1 (Ser/Thr)1. Reaction R05910. No gene is listed for this step.

Further reactions:
- Thomsen-Friedenreich antigen => Sialyl T antigen. CMP-N-acetylneuraminate + Thomsen-Friedenreich antigen <=> CMP + Sialyl T antigen (R05913, EC 2.4.3.4). Catalysed by beta-galactoside alpha-2,3-sialyltransferase (sialyltransferase 4B): siat4 (445728).

This pathway is Mucin type O-glycan biosynthesis - Ciona intestinalis (yellow sea squirt).
KEGG pathway cin00512
Class: Metabolism > Glycan biosynthesis and metabolism

O-glycans are a class of glycans that modify serine or threonine residues of proteins. Biosynthesis of O-glycans starts from the transfer of N-acetylgalactosamine (GalNAc) to serine or threonine. The first GalNAc may be extended with sugars including galactose, N-acetylglucosamine, fucose, or sialic acid, but not mannose, glucose, or xylose. Depending on the sugars added, there are four common O-glycan core structures, cores 1 through 4, and an additional four, cores 5 though 8. Mucins are highly O-glycosylated glycoproteins ubiquitous in mucous secretions on cell surfaces and in body fluids. Mucin O-glycans can be branched, and many sugars or groups of sugars are antigenic. Important modifications of mucin O-glycans include O-acetylation of sialic acid and O-sulfation of galactose and N-acetylglucosamine.
